Organism: Tychaedon coryphoeus. Proteins placed by automatic annotation (unreviewed entries).

Sub-pathway: D-glyceraldehyde 3-phosphate and acetaldehyde from 2-deoxy-alpha-D-ribose 1-phosphate
Step 2 of 2: deoxyribose-phosphate aldolase (EC 4.1.2.4). Genes: Dera (CERCOR_R14078, A0A851QY51)
  2-deoxy-D-ribose 5-phosphate = D-glyceraldehyde 3-phosphate + acetaldehyde [RHEA:12821]

Pathway: 2-deoxy-D-ribose 1-phosphate degradation (carbohydrate degradation) in Tychaedon coryphoeus.
